Fatty acids biosynthesis in Bacillus anthracis Ames

Genome GCF_000007845.1 (Bacilli); 14 of 15 orthologous groups present.

- AccA, Acetyl-CoA carboxylase alpha subunit (COG0825; EC 6.4.1.2): BA_RS22755 (WP_000818794.1, 324 aa)
  hydrogencarbonate + acetyl-CoA + ATP = malonyl-CoA + ADP + phosphate + H(+)
- AccB, Biotin carboxyl carrier protein (COG0511): BA_RS02580 (WP_000859486.1, 84 aa), BA_RS20720 (WP_000472872.1, 164 aa)
- AccD, Acetyl-CoA carboxylase beta subunit (COG0777; EC 6.4.1.2): BA_RS22760 (WP_000942874.1, 289 aa)
  hydrogencarbonate + acetyl-CoA + ATP = malonyl-CoA + ADP + phosphate + H(+)
- FabD, Malonyl CoA-acyl carrier protein transacylase (COG0331; EC 2.3.1.39): BA_RS18745 (WP_000516958.1, 314 aa)
  holo-[ACP] + malonyl-CoA = malonyl-[ACP] + CoA
- FabH, 3-oxoacyl-[acyl-carrier-protein] synthase III (COG0332; EC 2.3.1.41;EC 2.3.1.180): BA_RS05915 (WP_001100539.1, 310 aa), BA_RS08870 (WP_001086320.1, 327 aa), BA_RS09345 (WP_001020501.1, 331 aa), BA_RS15385 (WP_000833201.1, 329 aa)
  a fatty acyl-[ACP] + malonyl-[ACP] + H(+) = a 3-oxoacyl-[ACP] + holo-[ACP] + CO2; malonyl-[ACP] + acetyl-CoA + H(+) = 3-oxobutanoyl-[ACP] + CO2 + CoA
- FabG, 3-oxoacyl-[acyl-carrier-protein] reductase (COG1028; EC 1.1.1.100): BA_RS04025 (WP_001136280.1, 288 aa), BA_RS06580 (WP_000250412.1, 247 aa), BA_RS08965 (WP_000911799.1, 252 aa), BA_RS11370 (WP_001100504.1, 258 aa), BA_RS15195 (WP_000792664.1, 254 aa), BA_RS15975 (WP_000716992.1, 252 aa), BA_RS16225 (WP_000551079.1, 264 aa), BA_RS16375 (WP_001264488.1, 234 aa), BA_RS16965 (WP_001271036.1, 249 aa), BA_RS17005 (WP_000395027.1, 246 aa), BA_RS18420 (WP_000759617.1, 237 aa), BA_RS18740 (WP_000911782.1, 246 aa), BA_RS19755 (WP_000660903.1, 254 aa), BA_RS19885 (WP_000218423.1, 169 aa), BA_RS19965 (WP_000258448.1, 258 aa), BA_RS22890 (WP_002054921.1, 263 aa), BA_RS23340 (WP_000286668.1, 261 aa)
  a (3R)-hydroxyacyl-[ACP] + NADP(+) = a 3-oxoacyl-[ACP] + NADPH + H(+)
- FabA, 3-hydroxymyristoyl/3-hydroxydecanoyl-[acyl carrier protein] dehydratase (COG0764; EC 4.2.1.59): BA_RS13830 (WP_000547640.1, 132 aa), BA_RS25950 (WP_000884318.1, 144 aa)
  a (3R)-hydroxyacyl-[ACP] = a (2E)-enoyl-[ACP] + H2O
- FabI, Enoyl-[acyl-carrier-protein] reductase (COG0623; EC 1.3.1.9): BA_RS06125 (WP_000421886.1, 256 aa)
  a 2,3-saturated acyl-[ACP] + NAD(+) = a (2E)-enoyl-[ACP] + NADH + H(+)
- FabB, 3-oxoacyl-[acyl-carrier-protein] synthase (COG0304; EC 2.3.1.41): BA_RS05920 (WP_000412652.1, 412 aa)
  a fatty acyl-[ACP] + malonyl-[ACP] + H(+) = a 3-oxoacyl-[ACP] + holo-[ACP] + CO2
- PaaJ, Acetyl-CoA acetyltransferase (COG0183; EC 2.3.1.9): BA_RS17350 (WP_001077980.1, 363 aa), BA_RS19920 (WP_000552083.1, 391 aa), BA_RS24765 (WP_001206335.1, 390 aa), BA_RS26340 (WP_000047982.1, 393 aa)
  2 acetyl-CoA = acetoacetyl-CoA + CoA
- FadB, 3-hydroxyacyl-CoA dehydrogenase (COG1250; EC 1.1.1.35): BA_RS24770 (WP_000486389.1, 793 aa), BA_RS26335 (WP_000538866.1, 283 aa)
  a (3S)-3-hydroxyacyl-CoA + NAD(+) = a 3-oxoacyl-CoA + NADH + H(+)
- CaiD, Enoyl-CoA hydratase/carnithine racemase (COG1024; EC 4.2.1.17;EC 4.2.1.149): BA_RS04680 (WP_000454174.1, 262 aa), BA_RS11325 (WP_000134907.1, 351 aa), BA_RS12210 (WP_000939786.1, 262 aa), BA_RS16870 (WP_000787370.1, 263 aa), BA_RS22380 (WP_000911293.1, 258 aa), BA_RS24770 (WP_000486389.1, 793 aa)
  (1) a 4-saturated-(3S)-3-hydroxyacyl-CoA = a (3E)-enoyl-CoA + H2O. (2) a (3S)-3-hydroxyacyl-CoA = a (2E)-enoyl-CoA + H2O; (R)-carnitinyl-CoA = crotonobetainyl-CoA + H2O
- CaiA, Acyl-CoA dehydrogenase (COG1960; EC 1.3.99.-): BA_RS11305 (WP_000416010.1, 569 aa), BA_RS12190 (WP_000397270.1, 381 aa), BA_RS14760 (WP_001218390.1, 382 aa), BA_RS24760 (WP_000416279.1, 594 aa), BA_RS26325 (WP_000545520.1, 379 aa), BA_RS26330 (WP_001011195.1, 376 aa)
- AcpP, Acyl carrier protein (COG0236): BA_RS09600 (WP_001250565.1, 91 aa), BA_RS18735 (WP_000786062.1, 77 aa)
Not found in this genome: AccC (COG0439)
